# RNA processing > pre-mRNA splicing > U2-type-intron-specific major spliceosome > U2 small nuclear ribonucleoprotein particle (snRNP) > splicing factor 3A complex

Organism: Brassica rapa
Source: MapMan bin assignment (PLAZA 5.0)

RNA processing > pre-mRNA splicing > U2-type-intron-specific major spliceosome > U2 small nuclear ribonucleoprotein particle (snRNP) > splicing factor 3A complex > component SF3A1 (2):
BraA08t35110Z, BraA06t24251Z

RNA processing > pre-mRNA splicing > U2-type-intron-specific major spliceosome > U2 small nuclear ribonucleoprotein particle (snRNP) > splicing factor 3A complex > component SF3A2 (1):
- BraA05t20271Z

RNA processing > pre-mRNA splicing > U2-type-intron-specific major spliceosome > U2 small nuclear ribonucleoprotein particle (snRNP) > splicing factor 3A complex > component SF3A3 (2):
BraA02t04872Z BraA03t09621Z

Identifier: 16.2.1.2.3
Parent bin: RNA processing > pre-mRNA splicing > U2-type-intron-specific major spliceosome > U2 small nuclear ribonucleoprotein particle (snRNP)
Child terms with annotated genes: RNA processing > pre-mRNA splicing > U2-type-intron-specific major spliceosome > U2 small nuclear ribonucleoprotein particle (snRNP) > splicing factor 3A complex > component SF3A1 (2); RNA processing > pre-mRNA splicing > U2-type-intron-specific major spliceosome > U2 small nuclear ribonucleoprotein particle (snRNP) > splicing factor 3A complex > component SF3A2 (1); RNA processing > pre-mRNA splicing > U2-type-intron-specific major spliceosome > U2 small nuclear ribonucleoprotein particle (snRNP) > splicing factor 3A complex > component SF3A3 (2)
